Protoheme biosynthesis in Prauserella sediminis

Class: Porphyrin-containing compound metabolism. Proteins placed by automatic annotation (unreviewed entries).

Member: coproporphyrinogen III oxidase (coproporphyrin-forming) (EC 1.3.3.15). Genes: FB384_003876 (A0A839XYX3)
  coproporphyrinogen III + 3 O2 = coproporphyrin III + 3 H2O2 [RHEA:43436]
Member: coproporphyrin ferrochelatase (EC 4.99.1.9). Genes: cpfC (FB384_005200, A0A839XVT9)
  Fe-coproporphyrin III + 2 H(+) = coproporphyrin III + Fe(2+) [RHEA:49572]
